RNA biosynthesis > organelle machinery > RNA polymerase activities > plastid-encoded RNA polymerase (PEP) complex > essential co-factor components > component PAP2/TAC2
Cucumis sativus L., MapMan bin assignment (PLAZA 5.0)

Identifier: 15.6.1.2.2.2
Parent bin: RNA biosynthesis > organelle machinery > RNA polymerase activities > plastid-encoded RNA polymerase (PEP) complex > essential co-factor components

Genes assigned to this bin (1):
- CsaV3_1G008120
